Lipoprotein biosynthesis (signal peptide cleavage) in Hydrotalea sandarakina

Class: Protein modification. Proteins placed by automatic annotation (unreviewed entries).

Other members. Genes: lspA (LX80_00819, A0A2W7TN81)
